L-valine biosynthesis in Actinosynnema pretiosum

Class: Amino-acid biosynthesis. Proteins placed by automatic annotation (unreviewed entries).

Sub-pathway: L-valine from pyruvate
Step 1 of 4: acetolactate synthase (EC 2.2.1.6). Genes: CNX65_29615 (A0A290ZD20), CNX65_29620 (A0A290ZD80)
  2 pyruvate + H(+) = (2S)-2-acetolactate + CO2 [RHEA:25249]
Step 2 of 4: ketol-acid reductoisomerase (NADP(+)) (EC 1.1.1.86); ketol-acid reductoisomerase [NAD(P)(+)] (EC 1.1.1.383). Genes: ilvC (CNX65_29610, A0A290ZD13)
  (2R)-2,3-dihydroxy-3-methylbutanoate + NADP(+) = (2S)-2-acetolactate + NADPH + H(+) [RHEA:22068]
  (2R,3R)-2,3-dihydroxy-3-methylpentanoate + NADP(+) = (S)-2-ethyl-2-hydroxy-3-oxobutanoate + NADPH + H(+) [RHEA:13493]
Step 3 of 4: dihydroxy-acid dehydratase (EC 4.2.1.9). Genes: ilvD (CNX65_29635, A0A290ZD60)
  (2R,3R)-2,3-dihydroxy-3-methylpentanoate = (S)-3-methyl-2-oxopentanoate + H2O [RHEA:27694]
  (2R)-2,3-dihydroxy-3-methylbutanoate = 3-methyl-2-oxobutanoate + H2O [RHEA:24809]
Step 4 of 4: branched-chain-amino-acid transaminase (EC 2.6.1.42). Genes: CNX65_06715 (A0A290Z1Z2)
  L-leucine + 2-oxoglutarate = 4-methyl-2-oxopentanoate + L-glutamate [RHEA:18321]
  L-valine + 2-oxoglutarate = 3-methyl-2-oxobutanoate + L-glutamate [RHEA:24813]
  L-isoleucine + 2-oxoglutarate = (S)-3-methyl-2-oxopentanoate + L-glutamate [RHEA:24801]
